Protoporphyrin-IX biosynthesis in Brumimicrobium salinarum

Class: Porphyrin-containing compound metabolism. Proteins placed by automatic annotation (unreviewed entries).

Sub-pathway: 5-aminolevulinate from L-glutamyl-tRNA(Glu)
Step 1 of 2: glutamyl-tRNA reductase (EC 1.2.1.70). Genes: hemA (CW751_02670, A0A2I0R6N9)
  (S)-4-amino-5-oxopentanoate + tRNA(Glu) + NADP(+) = L-glutamyl-tRNA(Glu) + NADPH + H(+) [RHEA:12344]
Step 2 of 2: glutamate-1-semialdehyde 2,1-aminomutase (EC 5.4.3.8). Genes: hemL (CW751_01335, A0A2I0R5Z9)
  (S)-4-amino-5-oxopentanoate = 5-aminolevulinate [RHEA:14265]

Sub-pathway: coproporphyrinogen-III from 5-aminolevulinate
Step 1 of 4: porphobilinogen synthase (EC 4.2.1.24). Genes: CW751_03785 (A0A2I0R503)
  2 5-aminolevulinate = porphobilinogen + 2 H2O + H(+) [RHEA:24064]
Step 4 of 4: uroporphyrinogen decarboxylase (EC 4.1.1.37). Genes: hemE (CW751_07630, A0A2I0R363)
  uroporphyrinogen III + 4 H(+) = coproporphyrinogen III + 4 CO2 [RHEA:19865]

Sub-pathway: protoporphyrinogen-IX from coproporphyrinogen-III (AdoMet route)
Step 1 of 1: coproporphyrinogen dehydrogenase (EC 1.3.98.3). Genes: hemN (CW751_13155, A0A2I0QZP1)
  coproporphyrinogen III + 2 S-adenosyl-L-methionine = protoporphyrinogen IX + 2 5'-deoxyadenosine + 2 L-methionine + 2 CO2 [RHEA:15425]

Sub-pathway: protoporphyrin-IX from protoporphyrinogen-IX
Step 1 of 1. Genes: CW751_00690 (A0A2I0R5N4)
  protoporphyrinogen IX + 3 A = protoporphyrin IX + 3 AH2 [RHEA:62000]
